MapMan bin: Photosynthesis > photophosphorylation > cytochrome b6/f complex > assembly > CCS cytochrome f/c6 maturation system (system II) > assembly factor (Ccs1/CcsB)
Species: Davidia involucrata
Database: MapMan bin assignment (PLAZA 5.0)
Identifier: 1.1.2.9.2.2
Parent bin: Photosynthesis > photophosphorylation > cytochrome b6/f complex > assembly > CCS cytochrome f/c6 maturation system (system II)

Genes assigned to this bin (1):
- Dinv23558
